# Kcnj1
Organism: Rattus norvegicus (translated from human by orthology)
Evidence: text mining, prediction, high-throughput screens or automatic expansion of pathway diagrams; not curated as such by hand
Identifier: A0A8I5ZJL6

Text-mined or predicted regulation:
Nfat5 (Nuclear factor of activated T-cells 5) induces transcription of Kcnj1 [ExTRI; PMID 17003571]
Transcription factors without a cited paper, each regulates transcription of Kcnj1: A0A8I5ZMQ8, A6HC66, Egr1, Foxa1, Gata2, Tfap2c [PAZAR, DoRothEA confidence D]; Spi1 [ARACNe-GTEx, PAZAR, DoRothEA confidence D]